# External stimuli response > gravity > sensing and signalling > signalling protein factor (LAZY)

Organism: Asparagus officinalis
Source: MapMan bin assignment (PLAZA 5.0)

Genes assigned to this bin (3):
- evm.TU.AsparagusV1_03.1318.V1.1
- evm.TU.AsparagusV1_06.391.V1.1
- evm.TU.AsparagusV1_08.2682.V1.1

Identifier: 26.3.1.2
Parent bin: External stimuli response > gravity > sensing and signalling
